Organism: Solanum lycopersicum
Source: MapMan bin assignment (PLAZA 5.0)

Genes assigned to this bin (1):
- LOC101259712 (uncharacterized LOC101259712)

MapMan bin: Lipid metabolism > sphingolipid biosynthesis > ceramide glucosyltransferase (GCS)
Identifier: 5.4.12
Parent bin: Lipid metabolism > sphingolipid biosynthesis
